Organism: Gibbsiella quercinecans. Proteins placed by automatic annotation (unreviewed entries).

Sub-pathway: L-tryptophan from chorismate
Step 1 of 5: anthranilate synthase (EC 4.1.3.27). Genes: AWC35_24440 (A0A250B7W1)
  chorismate + L-glutamine = anthranilate + pyruvate + L-glutamate + H(+) [RHEA:21732]
Step 2 of 5: anthranilate phosphoribosyltransferase (EC 2.4.2.18). Genes: trpD (AWC35_24450, A0A250B7L8)
  N-(5-phospho-beta-D-ribosyl)anthranilate + diphosphate = 5-phospho-alpha-D-ribose 1-diphosphate + anthranilate [RHEA:11768]
Step 4 of 5: indole-3-glycerol-phosphate synthase (EC 4.1.1.48); phosphoribosylanthranilate isomerase (EC 5.3.1.24). Genes: trpC (AWC35_24455, A0A250B7V6)
  1-(2-carboxyphenylamino)-1-deoxy-D-ribulose 5-phosphate + H(+) = (1S,2R)-1-C-(indol-3-yl)glycerol 3-phosphate + CO2 + H2O [RHEA:23476]
  N-(5-phospho-beta-D-ribosyl)anthranilate = 1-(2-carboxyphenylamino)-1-deoxy-D-ribulose 5-phosphate [RHEA:21540]
Step 5 of 5: tryptophan synthase (EC 4.2.1.20). Genes: trpB (AWC35_24460, A0A250B803), trpA (AWC35_24465, A0A250B831)
  (1S,2R)-1-C-(indol-3-yl)glycerol 3-phosphate + L-serine = D-glyceraldehyde 3-phosphate + L-tryptophan + H2O [RHEA:10532]

Pathway: L-tryptophan biosynthesis (amino-acid biosynthesis) in Gibbsiella quercinecans.
